Organism: Hemisphaericaspora subhashii. Proteins placed by automatic annotation (unreviewed entries).

Sub-pathway: L-histidine from 5-phospho-alpha-D-ribose 1-diphosphate
Step 1 of 9: ATP phosphoribosyltransferase (EC 2.4.2.17). Genes: J8A68_005593 (A0A8J5UE86)
  1-(5-phospho-beta-D-ribosyl)-ATP + diphosphate = 5-phospho-alpha-D-ribose 1-diphosphate + ATP [RHEA:18473]
Step 3 of 9: phosphoribosyl-AMP cyclohydrolase (EC 3.5.4.19); phosphoribosyl-ATP diphosphatase (EC 3.6.1.31); histidinol dehydrogenase (EC 1.1.1.23). Genes: J8A68_000965 (A0A8J5QPQ8)
  1-(5-phospho-beta-D-ribosyl)-5'-AMP + H2O = 1-(5-phospho-beta-D-ribosyl)-5-[(5-phospho-beta-D-ribosylamino)methylideneamino]imidazole-4-carboxamide [RHEA:20049]
  1-(5-phospho-beta-D-ribosyl)-ATP + H2O = 1-(5-phospho-beta-D-ribosyl)-5'-AMP + diphosphate + H(+) [RHEA:22828]
  L-histidinol + 2 NAD(+) + H2O = L-histidine + 2 NADH + 3 H(+) [RHEA:20641]
Step 6 of 9: imidazoleglycerol-phosphate dehydratase (EC 4.2.1.19). Genes: J8A68_000516 (A0A8J5QQV0)
  D-erythro-1-(imidazol-4-yl)glycerol 3-phosphate = 3-(imidazol-4-yl)-2-oxopropyl phosphate + H2O [RHEA:11040]
Step 8 of 9: histidinol-phosphatase (EC 3.1.3.15). Genes: J8A68_005356 (A0A8J5QFH0)
  L-histidinol phosphate + H2O = L-histidinol + phosphate [RHEA:14465]

Pathway: L-histidine biosynthesis (amino-acid biosynthesis) in Hemisphaericaspora subhashii.
